293424.9 (emmamglass/bacterialvaginosis_interactions): Streptomycin biosynthesis
Organism: uncultured Gardnerella sp.
5 reactions and 5 genes.
The model file names no subsystems; reactions are grouped by the subsystem or pathway that their identifiers have in BiGG, VMH, KEGG or MetaCyc, so a group may be only a fragment of its pathway.
Gene identifiers with a prefix, such as gva:HMPREF0424_1276, appear to be sequence matches in KEGG and can belong to other species.

1. 1D-myo-inositol-3-phosphate lyase (isomerizing), EC 5.5.1.4
   6-O-phosphonato-alpha-D-glucopyranose => Inositol 3-phosphate  (cytosol)
   Genes: gva:HMPREF0424_1276

2. Myo-Inositol-1(Or 4)-Monophosphatase, EC 3.1.3.25
   H2O + Inositol 3-phosphate => Phosphate + L-Inositol  (cytosol)
   Genes: gva:HMPREF0424_0896

3. Dttp:Alpha-D-Glucose-1-Phosphate Thymidylyltransferase, EC 2.7.7.24
   TTP + Glucose-1-phosphate <=> PPi + dTDPglucose  (cytosol)
   Genes: gvg:HMPREF0421_20399

4. Dtdp-Glucose 4,6-Dehydratase, EC 4.2.1.46
   dTDPglucose => dTDP-4-oxo-6-deoxy-D-glucose + H2O  (cytosol)
   Genes: gvh:HMPREF9231_1155

5. dTDP-4-dehydro-6-deoxy-D-glucose 3,5-epimerase, EC 5.1.3.13
   dTDP-4-oxo-6-deoxy-D-glucose <=> dTDP-4-oxo-L-rhamnose  (cytosol)
   Genes: mhos:CXR34_13810